Gluconeogenesis in Acidianus hospitalis W1

Genome GCF_000213215.1 (Crenarchaeota); 2 of 6 orthologous groups present.

- PpsA, Phosphoenolpyruvate synthase/pyruvate phosphate dikinase (COG0574; EC 2.7.9.1;EC 2.7.9.2): AHOS_RS07030 (WP_048054657.1, 783 aa)
- SuhB, Archaeal fructose-1,6-bisphosphatase (COG0483; EC 3.1.3.11): AHOS_RS11425 (WP_013776997.1, 260 aa)
Not found in this genome: PckA (COG1866), PckG (COG1274), Fbp (COG0158), FbpC (COG3855)
